A KEGG organism pathway
Organism: Candidatus Palibaumannia cicadellinicola B-GSS (Prokaryotes > Bacteria > other Gammaproteobacteria > Palibaumannia)
Projected from a reference pathway through KEGG orthologs, so not all of it need apply to this organism.

## Genes
* rnc (AB162_228): Ribonuclease III [K03685; EC 3.1.26.3]
* orn (AB162_532): 3'-to-5' oligoribonuclease [K13288; EC 3.1.-.-]

Name of this pathway: Ribosome biogenesis in eukaryotes - Candidatus Palibaumannia cicadellinicola B-GSS
KEGG pathway bcig03008
Class: Genetic Information Processing > Translation
